L-valine biosynthesis in Micromonospora yangpuensis

Class: Amino-acid biosynthesis. Proteins placed by automatic annotation (unreviewed entries).

Sub-pathway: L-valine from pyruvate
Step 1 of 4: acetolactate synthase (EC 2.2.1.6). Genes: GA0070617_1703 (A0A1C6UB39), GA0070617_1702 (A0A1C6UB76)
  2 pyruvate + H(+) = (2S)-2-acetolactate + CO2 [RHEA:25249]
Step 2 of 4: ketol-acid reductoisomerase (NADP(+)) (EC 1.1.1.86); ketol-acid reductoisomerase [NAD(P)(+)] (EC 1.1.1.383). Genes: ilvC (GA0070617_1704, A0A1C6UB25)
  (2R)-2,3-dihydroxy-3-methylbutanoate + NADP(+) = (2S)-2-acetolactate + NADPH + H(+) [RHEA:22068]
  (2R,3R)-2,3-dihydroxy-3-methylpentanoate + NADP(+) = (S)-2-ethyl-2-hydroxy-3-oxobutanoate + NADPH + H(+) [RHEA:13493]
Step 3 of 4: dihydroxy-acid dehydratase (EC 4.2.1.9). Genes: ilvD (GA0070617_1700, A0A1C6UB92)
  (2R)-2,3-dihydroxy-3-methylbutanoate = 3-methyl-2-oxobutanoate + H2O [RHEA:24809]
  (2R,3R)-2,3-dihydroxy-3-methylpentanoate = (S)-3-methyl-2-oxopentanoate + H2O [RHEA:27694]
Step 4 of 4: branched-chain-amino-acid transaminase (EC 2.6.1.42). Genes: ilvE (GA0070617_4498, A0A1C6V3J3)
  L-isoleucine + 2-oxoglutarate = (S)-3-methyl-2-oxopentanoate + L-glutamate [RHEA:24801]
  L-leucine + 2-oxoglutarate = 4-methyl-2-oxopentanoate + L-glutamate [RHEA:18321]
  L-valine + 2-oxoglutarate = 3-methyl-2-oxobutanoate + L-glutamate [RHEA:24813]
Step 4 of 4: branched-chain-amino-acid transaminase (EC 2.6.1.42). Genes: GA0070617_1709 (A0A1C6UB62)
  L-isoleucine + 2-oxoglutarate = (S)-3-methyl-2-oxopentanoate + L-glutamate [RHEA:24801]
  L-valine + 2-oxoglutarate = 3-methyl-2-oxobutanoate + L-glutamate [RHEA:24813]
  L-leucine + 2-oxoglutarate = 4-methyl-2-oxopentanoate + L-glutamate [RHEA:18321]
